Clusters of the STRING functional association network
Organism: Caldicellulosiruptor bescii DSM 6725

Mixed, incl. DNA alkylation, and Helicase: ATHE_RS07955, ATHE_RS07960, ATHE_RS07995, Athe_1597, ATHE_RS08005, ATHE_RS08010, ATHE_RS08015, ATHE_RS08020, ATHE_RS08025, ATHE_RS08030, ATHE_RS08035, ATHE_RS08040, ATHE_RS08045, ATHE_RS08050, ATHE_RS08055, ATHE_RS08060, ATHE_RS08065, ATHE_RS08070, ATHE_RS08075, ATHE_RS08295, ATHE_RS08300, ATHE_RS14105, ATHE_RS08310, ATHE_RS08315, ATHE_RS10130, ATHE_RS10135, ATHE_RS12280
Mostly uncharacterized, incl. Helicase, and AAA domain, group 15: ATHE_RS07995, Athe_1597, ATHE_RS08005, ATHE_RS08010, ATHE_RS08015, ATHE_RS08020, ATHE_RS08025, ATHE_RS08030, ATHE_RS08035, ATHE_RS08040, ATHE_RS08045, ATHE_RS08050, ATHE_RS08055, ATHE_RS08060, ATHE_RS08065, ATHE_RS08070, ATHE_RS08075
Mixed, incl. SNF2, N-terminal, and Peroxidase activity: Athe_1597, ATHE_RS08005, ATHE_RS08010, ATHE_RS08015, ATHE_RS08020, ATHE_RS08025
Mixed, incl. Signal: ATHE_RS08055, ATHE_RS08060, ATHE_RS08065, ATHE_RS08070, ATHE_RS08075
Mixed, incl. DNA alkylation, and Macro domain: ATHE_RS07955, ATHE_RS07960, ATHE_RS08295, ATHE_RS08300, ATHE_RS14105, ATHE_RS08310, ATHE_RS08315, ATHE_RS10130, ATHE_RS10135, ATHE_RS12280
Mixed, incl. Macro domain, and DNA restriction-modification system: ATHE_RS08295, ATHE_RS08300, ATHE_RS14105, ATHE_RS08310, ATHE_RS08315
Adenine-specific methyltransferase, domain 2: ATHE_RS07955, ATHE_RS07960, ATHE_RS10130, ATHE_RS10135, ATHE_RS12280
Mixed, incl. Ribbon-helix-helix, and SpoVT / AbrB like domain: Athe_1986, ATHE_RS09990, ATHE_RS09995, ATHE_RS10000, ATHE_RS10005, ATHE_RS10010, ATHE_RS10015
Mostly uncharacterized, incl. Negative regulation of growth, and Metalloprotease: ATHE_RS14845, Athe_2629, ATHE_RS13275, ATHE_RS13280, ATHE_RS13285, ATHE_RS13290, ATHE_RS15180, ATHE_RS13295, ATHE_RS13300, ATHE_RS14855, ATHE_RS13305
Mixed, incl. Recombination-promoting nuclease RpnA, and Peptidoglycan biosynthetic process: ATHE_RS14845, Athe_2629, ATHE_RS13275, ATHE_RS13280, ATHE_RS13285, ATHE_RS13290
Mixed, incl. Negative regulation of growth, and Metalloprotease: ATHE_RS15180, ATHE_RS13295, ATHE_RS13300, ATHE_RS14855, ATHE_RS13305
Mostly uncharacterized, incl. Serine hydrolase activity, and Response to host: Athe_0011, ATHE_RS00045, ATHE_RS00050, ATHE_RS00055, Athe_0015, ATHE_RS00065, ATHE_RS00070, ATHE_RS14885, Athe_0262, ATHE_RS01280, ATHE_RS01285, ATHE_RS01290, ATHE_RS01295, ATHE_RS01300, ATHE_RS01305, ATHE_RS14570, ATHE_RS01400, ATHE_RS01405, ATHE_RS01410, ATHE_RS01440, ATHE_RS01445, ATHE_RS01450, ATHE_RS14070, ATHE_RS01830, ATHE_RS01835, ATHE_RS01840, Athe_0379, ATHE_RS01915, ATHE_RS02015, ATHE_RS02020, ATHE_RS02025, ATHE_RS02080, ATHE_RS02375, ATHE_RS02380, ATHE_RS02385, ATHE_RS03595, ATHE_RS04775, Athe_0955, ATHE_RS04785, ATHE_RS04790, ATHE_RS04905, ATHE_RS10060, ATHE_RS10065
Mixed, incl. Serine hydrolase activity, and Tetratricopeptide-like helical domain superfamily: ATHE_RS14885, Athe_0262, ATHE_RS01280, ATHE_RS01285, ATHE_RS01290, ATHE_RS01295, ATHE_RS01300, ATHE_RS01305, ATHE_RS14570, ATHE_RS01400, ATHE_RS01405, ATHE_RS01410, ATHE_RS01440, ATHE_RS01445, ATHE_RS01450, ATHE_RS14070, ATHE_RS01830, ATHE_RS01835, ATHE_RS01840, Athe_0379, ATHE_RS01915, ATHE_RS02015, ATHE_RS02020, ATHE_RS02025, ATHE_RS02375, ATHE_RS02380, ATHE_RS02385, ATHE_RS03595, ATHE_RS04905, ATHE_RS10060, ATHE_RS10065
PDZ domain 6, and ABC transporter, lipoprotein release, LolD-like: ATHE_RS09035, ATHE_RS09040, ATHE_RS09045, ftsX, ftsE
Mixed, incl. Immunoglobulin E-set, and Subtilase family: ATHE_RS01400, ATHE_RS01405, ATHE_RS01410, ATHE_RS01440, ATHE_RS01445, ATHE_RS01450, Athe_0379, ATHE_RS01915, ATHE_RS02015, ATHE_RS02020, ATHE_RS02025, ATHE_RS02375, ATHE_RS02380, ATHE_RS02385, ATHE_RS03595, ATHE_RS04905, ATHE_RS10060, ATHE_RS10065
Mixed, incl. Immunoglobulin E-set, and Peptidase S8, subtilisin, Asp-active site: ATHE_RS01440, ATHE_RS01445, ATHE_RS01450, Athe_0379, ATHE_RS01915, ATHE_RS02015, ATHE_RS02020, ATHE_RS02025, ATHE_RS03595, ATHE_RS04905, ATHE_RS10060, ATHE_RS10065
Mixed, incl. Peptidase S8, subtilisin, Asp-active site, and Quinoprotein alcohol dehydrogenase-like superfamily: ATHE_RS01450, Athe_0379, ATHE_RS01915, ATHE_RS03595, ATHE_RS04905
Mixed, incl. Peptidase S8, subtilisin, Asp-active site, and Signal: ATHE_RS14885, Athe_0262, ATHE_RS01280, ATHE_RS01285, ATHE_RS01290
Mostly uncharacterized, incl. YD repeat, and Invasin/intimin cell-adhesion fragments: Athe_0011, ATHE_RS00045, ATHE_RS00050, ATHE_RS00055, Athe_0015, ATHE_RS00065, ATHE_RS00070, ATHE_RS02080, ATHE_RS04775, Athe_0955, ATHE_RS04785, ATHE_RS04790
Transmembrane: ATHE_RS00050, ATHE_RS00055, Athe_0015, ATHE_RS00065, ATHE_RS00070
beta-Lactam resistance: ATHE_RS09595, ATHE_RS09600, ATHE_RS09605, ATHE_RS09610, ATHE_RS09615
Mostly uncharacterized, incl. RRXRR domain, and Lambda repressor-like, DNA-binding domain superfamily: ATHE_RS06145, iscB, ATHE_RS12460, ATHE_RS12465, ATHE_RS12475, Athe_2504, ATHE_RS15175, ATHE_RS12635, ATHE_RS12640, ATHE_RS12645, ATHE_RS12650, ATHE_RS12655, ATHE_RS12660, Athe_2512, ATHE_RS12670, ATHE_RS12675, ATHE_RS12680, ATHE_RS14835, ATHE_RS12690, ATHE_RS12695, ATHE_RS12700, ATHE_RS12705, ATHE_RS12710, ATHE_RS12720, ATHE_RS12725, ATHE_RS12730, ATHE_RS12735, ATHE_RS12740, ATHE_RS12745, ATHE_RS12750, ATHE_RS12755, ATHE_RS12760, ATHE_RS14840, ATHE_RS12775, ATHE_RS12780, ATHE_RS12785, ATHE_RS12790, ATHE_RS12795, ATHE_RS12800, ATHE_RS12805
Mostly uncharacterized, incl. RRXRR domain, and DNA condensation: ATHE_RS06145, iscB, ATHE_RS12460, ATHE_RS12465, ATHE_RS12475, Athe_2504, ATHE_RS15175, ATHE_RS12635, ATHE_RS12640, ATHE_RS12645, ATHE_RS12650, ATHE_RS12655, ATHE_RS12660, Athe_2512, ATHE_RS12670, ATHE_RS12675, ATHE_RS12680, ATHE_RS14835, ATHE_RS12690, ATHE_RS12695, ATHE_RS12700, ATHE_RS12705, ATHE_RS12710
Mostly uncharacterized, incl. DNA condensation, and Holliday junction resolvase RusA-like superfamily: Athe_2504, ATHE_RS15175, ATHE_RS12635, ATHE_RS12640, ATHE_RS12645, ATHE_RS12650, ATHE_RS12655, ATHE_RS12660, Athe_2512, ATHE_RS12670, ATHE_RS12675, ATHE_RS12680, ATHE_RS14835, ATHE_RS12690, ATHE_RS12700, ATHE_RS12705, ATHE_RS12710
Mixed, incl. Holliday junction resolvase RusA-like superfamily, and 4Fe-4S single cluster domain: ATHE_RS14835, ATHE_RS12690, ATHE_RS12700, ATHE_RS12705, ATHE_RS12710
Mixed, incl. DNA condensation, and DDE transposase sub-family: Athe_2504, ATHE_RS15175, ATHE_RS12635, ATHE_RS12640, ATHE_RS12645, ATHE_RS12650, ATHE_RS12655, ATHE_RS12660
Mixed, incl. RRXRR domain, and Acyl transferase/acyl hydrolase/lysophospholipase: ATHE_RS06145, iscB, ATHE_RS12460, ATHE_RS12465, ATHE_RS12475, ATHE_RS12695
Mostly uncharacterized, incl. RadC-like JAB domain, and Helicase HerA, central domain: ATHE_RS12720, ATHE_RS12725, ATHE_RS12730, ATHE_RS12735, ATHE_RS12740, ATHE_RS12745, ATHE_RS12750, ATHE_RS12755, ATHE_RS12760, ATHE_RS14840, ATHE_RS12775, ATHE_RS12780, ATHE_RS12785, ATHE_RS12790, ATHE_RS12795, ATHE_RS12800, ATHE_RS12805
Mixed, incl. RadC-like JAB domain, and Helicase HerA, central domain: ATHE_RS12720, ATHE_RS12725, ATHE_RS12730, ATHE_RS12735, ATHE_RS12740, ATHE_RS12745, ATHE_RS12750, ATHE_RS12755, ATHE_RS12760, ATHE_RS14840
Mixed, incl. RadC-like JAB domain, and Helicase HerA, central domain: ATHE_RS12730, ATHE_RS12735, ATHE_RS12740, ATHE_RS12745, ATHE_RS12750
Mixed, incl. rRNA pseudouridine synthesis, and Sulfur relay system: der, cmk, ATHE_RS07735, ATHE_RS07740, ATHE_RS07745, thiI, ATHE_RS07755, ATHE_RS07760, prmA, lepA, ATHE_RS07800, ATHE_RS07805, ATHE_RS07810, lepB
Mixed, incl. IrrE N-terminal-like domain, and Core-binding (CB) domain: ATHE_RS12775, ATHE_RS12780, ATHE_RS12785, ATHE_RS12790, ATHE_RS12795, ATHE_RS12800, ATHE_RS12805
Mixed, incl. Helix-turn-helix XRE-family like proteins, and Primosome complex: ATHE_RS04590, ATHE_RS04595, ATHE_RS14985, ATHE_RS04605, ATHE_RS12230, ATHE_RS12240, ATHE_RS12250, ATHE_RS12260, ATHE_RS12265, ATHE_RS12270, ATHE_RS12275, ATHE_RS12495, ATHE_RS12500, ATHE_RS12505, tnpB, tnpA, ATHE_RS12525, ATHE_RS12530, ATHE_RS12535, ATHE_RS12540, ATHE_RS12545, ATHE_RS12550, ATHE_RS12555, ATHE_RS12560, ATHE_RS12565, ATHE_RS12570, ATHE_RS12575, ATHE_RS14825, ATHE_RS12580
Mixed, incl. Helix-turn-helix XRE-family like proteins, and Primosome complex: ATHE_RS12505, tnpB, tnpA, ATHE_RS12525, ATHE_RS12530, ATHE_RS12535, ATHE_RS12540, ATHE_RS12545, ATHE_RS12550, ATHE_RS12555, ATHE_RS12560, ATHE_RS12565, ATHE_RS12570, ATHE_RS12575, ATHE_RS14825, ATHE_RS12580
Mixed, incl. DNA strand elongation, and Helix-turn-helix XRE-family like proteins: ATHE_RS12540, ATHE_RS12545, ATHE_RS12550, ATHE_RS12555, ATHE_RS12560, ATHE_RS12565
Mixed, incl. Cysteine desulfurase, and tRNA thio-modification: ATHE_RS07740, thiI, ATHE_RS07755, ATHE_RS07760, prmA
Mixed, incl. Putative RNA methylase family UPF0020, and Transposase IS200-like: ATHE_RS12505, tnpB, tnpA, ATHE_RS12525, ATHE_RS12530, ATHE_RS12535
Mixed, incl. Helix-turn-helix XRE-family like proteins, and Metallopeptidase, catalytic domain superfamily: ATHE_RS04590, ATHE_RS04595, ATHE_RS14985, ATHE_RS04605, ATHE_RS12230, ATHE_RS12240, ATHE_RS12250, ATHE_RS12260, ATHE_RS12265, ATHE_RS12270, ATHE_RS12275
Helix-turn-helix XRE-family like proteins, and Regulation of RNA biosynthetic process: ATHE_RS12250, ATHE_RS12260, ATHE_RS12265, ATHE_RS12270, ATHE_RS12275
Mostly uncharacterized, incl. PD-(D/E)XK endonuclease-like domain, AddAB-type, and Single-stranded DNA binding: ATHE_RS12130, ATHE_RS12135, ATHE_RS12140, ATHE_RS12145, ATHE_RS12150, ATHE_RS12155, ATHE_RS12160, ATHE_RS12165, ATHE_RS12170, ATHE_RS12175, bet, ATHE_RS12185, Athe_2418, ATHE_RS12195, ATHE_RS12200, ATHE_RS14670
